Tyrosine, Tryptophan, and Phenylalanine Metabolism in Vibrio panuliri CAIM 703
Subsystem of EMBL GEMs Vibrio panuliri CAIM 703, a genome-scale metabolic model of Vibrio panuliri CAIM 703. It holds 20 reactions and 20 genes.
The model file names no subsystems; reactions are grouped by the subsystem or pathway that their identifiers have in BiGG, VMH, KEGG or MetaCyc, so a group may be only a fragment of its pathway.

1. 3-deoxy-D-arabino-heptulosonate 7-phosphate synthetase (DDPA), EC 2.5.1.54
   D-Erythrose 4-phosphate + H2O + Phosphoenolpyruvate → 2-Dehydro-3-deoxy-D-arabino-heptonate 7-phosphate + Phosphate  (cytosol)
   Genes: WP_075706531.1 or WP_075709608.1 or WP_075711003.1

2. 3-dehydroquinate synthase (DHQS), EC 4.2.3.4
   2-Dehydro-3-deoxy-D-arabino-heptonate 7-phosphate → 3-Dehydroquinate + Phosphate  (cytosol)
   Genes: WP_075711228.1

3. 3-dehydroquinate dehydratase, irreversible (DHQTi), EC 4.2.1.10
   3-Dehydroquinate → 3-Dehydroshikimate + H2O  (cytosol)
   Genes: WP_075708788.1

4. Shikimate dehydrogenase (SHK3Dr), EC 1.1.1.282
   3-Dehydroshikimate + H+ + NADPH ⇌ NADP+ + Shikimate  (cytosol)
   Genes: WP_075707084.1

5. Shikimate kinase (SHKK), EC 2.7.1.71
   ATP + Shikimate → ADP + H+ + Shikimate 5-phosphate  (cytosol)
   Genes: WP_075711226.1

6. 3-phosphoshikimate 1-carboxyvinyltransferase (PSCVT), EC 2.5.1.19
   Phosphoenolpyruvate + Shikimate 5-phosphate ⇌ 5-O-(1-Carboxyvinyl)-3-phosphoshikimate + Phosphate  (cytosol)
   Genes: WP_075709121.1

7. Chorismate synthase (CHORS), EC 4.2.3.5
   5-O-(1-Carboxyvinyl)-3-phosphoshikimate → Chorismate + Phosphate  (cytosol)
   Genes: WP_075706781.1

8. Anthranilate synthase (ANS), EC 4.1.3.27
   Chorismate + L-Glutamine → Anthranilate + L-Glutamate + H+ + Pyruvate  (cytosol)
   Genes: WP_075707789.1 and WP_075707793.1

9. Anthranilate phosphoribosyltransferase (ANPRT), EC 2.4.2.18
   Anthranilate + 5-Phospho-alpha-D-ribose 1-diphosphate → Diphosphate + N-(5-Phospho-D-ribosyl)anthranilate  (cytosol)
   Genes: WP_075707793.1

10. Phosphoribosylanthranilate isomerase (irreversible) (PRAIi), EC 5.3.1.24
   N-(5-Phospho-D-ribosyl)anthranilate → 1-(2-Carboxyphenylamino)-1-deoxy-D-ribulose 5-phosphate  (cytosol)
   Genes: WP_075707795.1

11. Indole-3-glycerol-phosphate synthase (IGPS), EC 4.1.1.48
   1-(2-Carboxyphenylamino)-1-deoxy-D-ribulose 5-phosphate + H+ → C'-(3-Indolyl)-glycerol 3-phosphate + CO2 + H2O  (cytosol)
   Genes: WP_075707795.1

12. Tryptophan synthase (indoleglycerol phosphate) (TRPS1), EC 4.2.1.20
   C'-(3-Indolyl)-glycerol 3-phosphate + L-Serine → Glyceraldehyde 3-phosphate + H2O + L-Tryptophan  (cytosol)
   Genes: WP_075707797.1 and WP_075707799.1

13. Tryptophanase (L-tryptophan) (TRPAS2), EC 4.1.99.1
   H2O + L-Tryptophan ⇌ Indole + Ammonium + Pyruvate  (cytosol)
   Genes: WP_075706001.1

14. Tryptophan synthase (indole) (TRPS2), EC 4.2.1.20
   Indole + L-Serine → H2O + L-Tryptophan  (cytosol)
   Genes: WP_075708995.1 or (WP_075707797.1 and WP_075707799.1)

15. Tryptophan synthase (indoleglycerol phosphate) (TRPS3), EC 4.2.1.20
   C'-(3-Indolyl)-glycerol 3-phosphate → Glyceraldehyde 3-phosphate + Indole  (cytosol)
   Genes: WP_075707797.1 and WP_075707799.1

16. Phenylalanine transaminase (PHETA1), EC 2.6.1.9
   2-Oxoglutarate + L-Phenylalanine ⇌ L-Glutamate + Phenylpyruvate  (cytosol)
   Genes: WP_075707134.1 or WP_075707719.1

17. Tyrosine transaminase (TYRTA), EC 2.6.1.1, 2.6.1.5, 2.6.1.57
   2-Oxoglutarate + L-Tyrosine ⇌ 3-(4-Hydroxyphenyl)pyruvate + L-Glutamate  (cytosol)
   Genes: WP_075707719.1

18. Chorismate mutase (CHORM), EC 5.4.99.5
   Chorismate → Prephenate  (cytosol)
   Genes: WP_075710987.1 or WP_075711001.1

19. Prephenate dehydrogenase (PPND), EC 1.3.1.12
   NAD+ + Prephenate → 3-(4-Hydroxyphenyl)pyruvate + CO2 + NADH  (cytosol)
   Genes: WP_075711001.1

20. Prephenate dehydratase (PPNDH), EC 4.2.1.91
   H+ + Prephenate → CO2 + H2O + Phenylpyruvate  (cytosol)
   Genes: WP_075710987.1